One subsystem of 16bestgem Fragilariopsis cylindrus, a genome-scale metabolic model of Fragilariopsis cylindrus: 8 reactions and 52 genes.

1. CDPREDUCT-RXN
   CDP + a reduced thioredoxin → dCDP + an oxidized thioredoxin + H2O  (cytosol)
   Genes: (FRACYDRAFT_205957) or (FRACYDRAFT_268091) or (FRACYDRAFT_259821) or (FRACYDRAFT_268008) or (FRACYDRAFT_205957 and FRACYDRAFT_262579 and FRACYDRAFT_260490) or (FRACYDRAFT_154143) or (FRACYDRAFT_262579 and FRACYDRAFT_260490) or (FRACYDRAFT_211550)

2. nucleoside diphosphate kinase
   ATP + dCDP → ADP + dCTP  (cytosol)
   Genes: (FRACYDRAFT_195388) or (FRACYDRAFT_274749) or (FRACYDRAFT_262579 and FRACYDRAFT_260490) or (FRACYDRAFT_267891) or (FRACYDRAFT_205957) or (FRACYDRAFT_269435) or (FRACYDRAFT_218338) or (FRACYDRAFT_163305) or (FRACYDRAFT_143564 and FRACYDRAFT_153439) or (FRACYDRAFT_267891 and FRACYDRAFT_269435) or (FRACYDRAFT_205957 and FRACYDRAFT_262579 and FRACYDRAFT_260490) or (FRACYDRAFT_188982) or (FRACYDRAFT_239671)

3. UDPREDUCT-RXN
   UDP + a reduced thioredoxin → dUDP + an oxidized thioredoxin + H2O  (cytosol)
   Genes: (FRACYDRAFT_268008) or (FRACYDRAFT_259821) or (FRACYDRAFT_205957) or (FRACYDRAFT_268091) or (FRACYDRAFT_154143) or (FRACYDRAFT_262579 and FRACYDRAFT_260490) or (FRACYDRAFT_205957 and FRACYDRAFT_262579 and FRACYDRAFT_260490) or (FRACYDRAFT_211550)

4. ATP:nucleoside-diphosphate phosphatransferase
   ATP + dUDP → ADP + dUTP  (cytosol)
   Genes: (FRACYDRAFT_218338) or (FRACYDRAFT_205957) or (FRACYDRAFT_195388) or (FRACYDRAFT_269435) or (FRACYDRAFT_267891) or (FRACYDRAFT_274749) or (FRACYDRAFT_262579 and FRACYDRAFT_260490) or (FRACYDRAFT_188982) or (FRACYDRAFT_205957 and FRACYDRAFT_262579 and FRACYDRAFT_260490) or (FRACYDRAFT_267891 and FRACYDRAFT_269435) or (FRACYDRAFT_163305) or (FRACYDRAFT_143564 and FRACYDRAFT_153439)

5. dUTP diphosphatase
   dUTP + H2O → H+ + dUMP + diphosphate  (cytosol)
   Genes: (FRACYDRAFT_247871) or (FRACYDRAFT_186585) or (FRACYDRAFT_181580) or (FRACYDRAFT_271191) or (FRACYDRAFT_271952) or (FRACYDRAFT_178727) or (FRACYDRAFT_224052) or (FRACYDRAFT_191500 and FRACYDRAFT_185467) or (FRACYDRAFT_141572 and FRACYDRAFT_235036) or (FRACYDRAFT_267136) or (FRACYDRAFT_245017) or (FRACYDRAFT_254541) or (FRACYDRAFT_211762) or (FRACYDRAFT_191760) or (FRACYDRAFT_201468 and FRACYDRAFT_197356) or (FRACYDRAFT_264529) or (FRACYDRAFT_186913 and FRACYDRAFT_247871 and FRACYDRAFT_191760) or (FRACYDRAFT_162433) or (FRACYDRAFT_186413) or (FRACYDRAFT_259779) or (FRACYDRAFT_267655)

6. 5,10-Methylenetetrahydrofolate:dUMP C-methyltransferase
   a 5,10-methylenetetrahydrofolate + dUMP → dTMP + a 7,8-dihydrofolate  (cytosol)
   Genes: (FRACYDRAFT_237751) or (FRACYDRAFT_186978) or (FRACYDRAFT_241673) or (FRACYDRAFT_157897) or (FRACYDRAFT_245058) or (FRACYDRAFT_274254) or (FRACYDRAFT_151428 and FRACYDRAFT_269810) or (FRACYDRAFT_232542)

7. ATP:dTMP phosphotransferase
   ATP + dTMP → ADP + dTDP  (cytosol)
   Genes: FRACYDRAFT_183955

8. nucleoside diphosphate kinase
   ATP + dTDP → dTTP + ADP  (cytosol)
   Genes: (FRACYDRAFT_205957) or (FRACYDRAFT_218338) or (FRACYDRAFT_267891) or (FRACYDRAFT_195388) or (FRACYDRAFT_274749) or (FRACYDRAFT_262579 and FRACYDRAFT_260490) or (FRACYDRAFT_269435) or (FRACYDRAFT_188982) or (FRACYDRAFT_205957 and FRACYDRAFT_262579 and FRACYDRAFT_260490) or (FRACYDRAFT_267891 and FRACYDRAFT_269435) or (FRACYDRAFT_163305) or (FRACYDRAFT_143564 and FRACYDRAFT_153439) or (FRACYDRAFT_239671)

Genes: FRACYDRAFT_205957, FRACYDRAFT_268091, FRACYDRAFT_259821, FRACYDRAFT_268008, FRACYDRAFT_262579, FRACYDRAFT_260490, FRACYDRAFT_154143, FRACYDRAFT_211550, FRACYDRAFT_195388, FRACYDRAFT_274749, FRACYDRAFT_267891, FRACYDRAFT_269435, FRACYDRAFT_218338, FRACYDRAFT_163305, FRACYDRAFT_143564, FRACYDRAFT_153439, FRACYDRAFT_188982, FRACYDRAFT_239671, FRACYDRAFT_183955, FRACYDRAFT_247871, FRACYDRAFT_186585, FRACYDRAFT_181580, FRACYDRAFT_271191, FRACYDRAFT_271952, FRACYDRAFT_178727, FRACYDRAFT_224052, FRACYDRAFT_191500, FRACYDRAFT_185467, FRACYDRAFT_141572, FRACYDRAFT_235036, FRACYDRAFT_267136, FRACYDRAFT_245017, FRACYDRAFT_254541, FRACYDRAFT_211762, FRACYDRAFT_191760, FRACYDRAFT_201468, FRACYDRAFT_197356, FRACYDRAFT_264529, FRACYDRAFT_186913, FRACYDRAFT_162433, FRACYDRAFT_186413, FRACYDRAFT_259779, FRACYDRAFT_267655, FRACYDRAFT_237751, FRACYDRAFT_186978, FRACYDRAFT_241673, FRACYDRAFT_157897, FRACYDRAFT_245058, FRACYDRAFT_274254, FRACYDRAFT_151428, FRACYDRAFT_269810, FRACYDRAFT_232542

Subsystem: pyrimidine deoxyribonucleotides de novo biosynthesis I